MapMan bin: Phytohormone action > abscisic acid > conjugation and degradation
Species: Glycine max
Database: MapMan bin assignment (MapMan store resource 533)
Identifier: 11.1.3
Parent bin: Phytohormone action > abscisic acid
Child terms with annotated genes: Phytohormone action > abscisic acid > conjugation and degradation > abscisic acid hydroxylase (CYP707A) (10)

Phytohormone action > abscisic acid > conjugation and degradation > abscisic acid hydroxylase (CYP707A) (10):
CYP707A1A LOC100170674 LOC100779810 LOC100779978 LOC100782541 LOC100786428 LOC100793868 LOC100806350 LOC100807446 LOC100815135
